One subsystem of AGORA2 Vibrio cholerae A1552, a genome-scale metabolic model of Vibrio cholerae A1552, version 2.01: 3 reactions and 6 genes.

- 2 H+ + 2 superoxide -> Hydrogen peroxide + O2 in the cytosol. Superoxide Dismutase (EC 1.15.1.1), encoded by C1H56_RS12395 or C1H56_RS09220 or C1H56_RS06935.
- Hydrogen peroxide + Reduced thioredoxin -> 2 H2O + Oxidized thioredoxin in the cytosol. hydrogen peroxide reductase (thioredoxin) (EC 1.11.1.7), encoded by C1H56_RS13275.
- 2 Hydrogen peroxide -> 2 H2O + O2 in the cytosol. Hydrogen-Peroxide:Hydrogen-Peroxide Oxidoreductase Ec:1.11.1.6, encoded by C1H56_RS06825 or C1H56_RS06945.

Genes: C1H56_RS12395, C1H56_RS09220, C1H56_RS06935, C1H56_RS13275, C1H56_RS06825, C1H56_RS06945

Subsystem: ROS detoxification